Organism: Populus trichocarpa
Source: MapMan bin assignment (PLAZA 5.0)

Genes assigned to this bin (4):
- LOC18100253 (glutathione S-transferase L3)
- LOC7457899 (protein IN2-1 homolog B)
- LOC7467597 (glutathione S-transferase L3)
- LOC7489615 (protein IN2-1 homolog B)

MapMan bin: External stimuli response > toxic compounds > arsenic > glutathione-mediated detoxification > class lambda glutathione S-transferase
Identifier: 26.7.2.3.2
Parent bin: External stimuli response > toxic compounds > arsenic > glutathione-mediated detoxification
